Styrene degradation - Jannaschia ovalis
KEGG pathway jov00643
Organism: Jannaschia ovalis (Prokaryotes > Bacteria > Alphaproteobacteria > Jannaschia)
Genes are placed on KEGG's reference pathway by orthology. The organism may not use every step.
Only part of this genome's gene assignments is listed here.
Class: Metabolism > Xenobiotics biodegradation and metabolism

## Reactions
* Homogentisate => 4-Maleylacetoacetate. Homogentisate + Oxygen <=> 4-Maleylacetoacetate (R02519, EC 1.13.11.5). Catalysed by homogentisate 1,2-dioxygenase: hmgA (P8627_00045).
* Acrylonitrile => Acrylamide. Acrylamide <=> Acrylonitrile + H2O (R05379, EC 4.2.1.84). Catalysed by nitrile hydratase subunit alpha: nthA (P8627_14100).
* Phenylacetonitrile => 2-Phenylacetamide. Phenylacetonitrile + H2O <=> 2-Phenylacetamide (R07854, EC 4.2.1.84). Catalysed by nitrile hydratase subunit alpha: nthA.
